Pathway: Protein digestion and absorption - Delphinapterus leucas (beluga whale)
KEGG pathway dle04974
Organism: Delphinapterus leucas (beluga whale) (Eukaryotes > Animals > Mammals > Artiodactyla)
Genes are placed on KEGG's reference pathway by orthology. The organism may not use every step.
Class: Organismal Systems > Digestive system

Protein is a dietary component essential for nutritional homeostasis in humans. Normally, ingested protein undergoes a complex series of degradative processes following the action of gastric, pancreatic and small intestinal enzymes. The result of this proteolytic activity is a mixture of amino acids and small peptides. Amino acids (AAs) are transported into the enterocyte (intestinal epithelial cell) by a variety of AA transporters that are specific for cationic (basic) AA, neutral AA, and anionic (acidic) AA. Small peptides are absorbed into enterocytes by the PEPT1 transporter. Inside enterocytes peptides are hydrolyzed, and the resulting amino acids are released together with those absorbed by AA transporters into blood via multiple, basolateral, AA transporters. Hydrolysis-resistant peptides, however, are transported out of the cells by a basolateral peptide transporter that has not been identified molecularly.

## Interactions and regulation (reference wiring, genes placed by orthology)
* Hydrochloric acid activates PGA5/111184099 [PGA].

## Genes
* CELA3B (111163341): chymotrypsin-like elastase family member 3B isoform X1 [K01345; EC 3.4.21.70]
* SLC7A8 (111164128): large neutral amino acids transporter small subunit 2 isoform X1 [K13781]
* SLC7A7 (111164184): Y+L amino acid transporter 1 isoform X1 [K13867]
* SLC16A10 (111164677): monocarboxylate transporter 10 [K08187]
* COL10A1 (111164838): collagen alpha-1(X) chain [K19479]
* COL22A1 (111165049): collagen alpha-1(XXII) chain isoform X1 [K16630]
* COL14A1 (111165215): collagen alpha-1(XIV) chain [K08133]
* COL4A5 (111165780): collagen alpha-5(IV) chain [K06237]
* COL4A6 (111165781): collagen alpha-6(IV) chain [K06237]
* COL5A3 (111166081): collagen alpha-3(V) chain isoform X1 [K19721]
* COL1A1 (111166407): collagen alpha-1(I) chain isoform X1 [K06236]
* FXYD2 (111166927): sodium/potassium-transporting ATPase subunit gamma isoform X1 [K01538]
* 111166986: sodium/potassium-transporting ATPase subunit alpha-2 isoform X1 [K01539; EC 7.2.2.13]
* ATP1A4 (111166987): LOW QUALITY PROTEIN: sodium/potassium-transporting ATPase subunit alpha-4-like [K01539; EC 7.2.2.13]
* ATP1B1 (111167389): sodium/potassium-transporting ATPase subunit beta-1 [K01540]
* SLC36A4 (111167978): proton-coupled amino acid transporter 4 isoform X1 [K14209]
* XPNPEP2 (111168015): LOW QUALITY PROTEIN: xaa-Pro aminopeptidase 2 [K14208; EC 3.4.11.9]
* COL6A6 (111168165): collagen alpha-6(VI) chain isoform X1 [K06238]
* 111168189: collagen alpha-5(VI) chain-like [K06238]
* ATP1B4 (111168235): protein ATP1B4 isoform X1 [K01540]
* ACE2 (111168887): angiotensin-converting enzyme 2 [K09708; EC 3.4.17.23]
* COL23A1 (111169852): collagen alpha-1(XXIII) chain [K24355]
* COL25A1 (111171495): collagen alpha-1(XXV) chain [K24356]
* COL3A1 (111171645): collagen alpha-1(III) chain [K19720]
* COL5A2 (111171646): collagen alpha-2(V) chain isoform X1 [K19721]
* COL4A4 (111171889): collagen alpha-4(IV) chain [K06237]
* COL4A3 (111171891): collagen alpha-3(IV) chain [K06237]
* KCNJ13 (111171945): inward rectifier potassium channel 13 isoform X1 [K05006]
* COL6A3 (111171971): collagen alpha-3(VI) chain isoform X1 [K06238]
* COL17A1 (111172333): collagen alpha-1(XVII) chain isoform X1 [K07603]
* DPP4 (111172798): dipeptidyl peptidase 4 isoform X1 [K01278; EC 3.4.14.5]
* SLC8A3 (111173015): sodium/calcium exchanger 3 [K05849]
* 111173935: potassium voltage-gated channel Isk-related subfamily E member 3 [K04897]
* COL2A1 (111174067): collagen alpha-1(II) chain [K19719]
* SLC38A2 (111174083): sodium-coupled neutral amino acid transporter 2 isoform X1 [K14207]
* COL7A1 (111174429): collagen alpha-1(VII) chain [K16628]
* SLC1A1 (111174642): excitatory amino acid transporter 3 isoform X1 [K05612]
* SLC3A1 (111174811): neutral and basic amino acid transport protein rBAT [K14210]
* SLC8A1 (111174840): sodium/calcium exchanger 1 isoform X1 [K05849]
* CPB2 (111175334): carboxypeptidase B2 [K01300; EC 3.4.17.20]
* COL8A2 (111175390): collagen alpha-2(VIII) chain [K23455]
* COL16A1 (111175498): collagen alpha-1(XVI) chain isoform X1 [K24339]
* COL9A2 (111175648): collagen alpha-2(IX) chain isoform X1 [K08131]
* 111176089: trypsin-like [K01312; EC 3.4.21.4]
* 111176198: potassium voltage-gated channel Isk-related subfamily E member 3 [K04897]
* COL4A2 (111176383): collagen alpha-2(IV) chain isoform X1 [K06237]
* COL4A1 (111176384): collagen alpha-1(IV) chain isoform X1 [K06237]
* SLC15A1 (111176438): solute carrier family 15 member 1 [K14206]
* COL5A1 (111177069): collagen alpha-1(V) chain isoform X1 [K19721]
* COL27A1 (111177293): collagen alpha-1(XXVII) chain isoform X1 [K19721]
* COL24A1 (111178360): collagen alpha-1(XXIV) chain [K19721]
* CPA2 (111178414): LOW QUALITY PROTEIN: carboxypeptidase A2 [K01298; EC 3.4.17.15]
* SLC6A19 (111178484): sodium-dependent neutral amino acid transporter B(0)AT1 [K05334]
* SLC9A3 (111178531): sodium/hydrogen exchanger 3 [K12040]
* MEP1A (111178626): LOW QUALITY PROTEIN: meprin A subunit alpha [K01395; EC 3.4.24.18]
* COL21A1 (111178653): collagen alpha-1(XXI) chain isoform X1 [K16629]
* COL11A2 (111178669): LOW QUALITY PROTEIN: collagen alpha-2(XI) chain [K19721]
* KCNK5 (111178775): potassium channel subfamily K member 5 isoform X1 [K04916]
* CPB1 (111179171): carboxypeptidase B [K01291; EC 3.4.17.2]
* CPA3 (111179172): LOW QUALITY PROTEIN: mast cell carboxypeptidase A [K08780; EC 3.4.17.1]
* ATP1B3 (111179257): sodium/potassium-transporting ATPase subunit beta-3 [K01540]
* MME (111179330): neprilysin [K01389; EC 3.4.24.11]
* 111179508: serine protease 56-like isoform X1 [K01310; EC 3.4.21.1]
* CTRB1 (111179510): chymotrypsinogen B [K01310; EC 3.4.21.1]
* CTRL (111179711): LOW QUALITY PROTEIN: chymotrypsin-like protease CTRL-1 [K09632; EC 3.4.21.-]
* ATP1A1 (111179983): sodium/potassium-transporting ATPase subunit alpha-1 [K01539; EC 7.2.2.13]
* COL11A1 (111180105): collagen alpha-1(XI) chain isoform X1 [K19721]
* SLC8A2 (111180685): sodium/calcium exchanger 2 [K05849]
* SLC1A5 (111180702): neutral amino acid transporter B(0) [K05616]
* KCNN4 (111180779): intermediate conductance calcium-activated potassium channel protein 4 [K04945]
* ATP1A3 (111180802): sodium/potassium-transporting ATPase subunit alpha-3 isoform X1 [K01539; EC 7.2.2.13]
* SLC7A9 (111180944): B(0,+)-type amino acid transporter 1 isoform X2 [K13868]
* COL1A2 (111181088): collagen alpha-2(I) chain [K06236]
* COL8A1 (111181330): collagen alpha-1(VIII) chain isoform X1 [K23455]
* COL28A1 (111181434): LOW QUALITY PROTEIN: collagen alpha-1(XXVIII) chain [K23619]
* MEP1B (111181507): meprin A subunit beta isoform X1 [K08606; EC 3.4.24.63]
* COL26A1 (111182004): collagen alpha-1(XXVI) chain isoform X2 [K24358]
* ELN (111182048): elastin [K14211]
* CPA1 (111182775): carboxypeptidase A1 [K08779; EC 3.4.17.1]
* SLC36A2 (111183113): proton-coupled amino acid transporter 2 isoform X4 [K14209]
* 111183115: proton-coupled amino acid transporter 1 isoform X1 [K14209]
* COL12A1 (111183232): collagen alpha-1(XII) chain isoform X1 [K08132]
* COL9A1 (111183266): collagen alpha-1(IX) chain isoform X1 [K08131]
* COL19A1 (111183268): collagen alpha-1(XIX) chain [K24340]
* COL13A1 (111183459): collagen alpha-1(XIII) chain isoform X1 [K16617]
* KCNQ1 (111183613): potassium voltage-gated channel subfamily KQT member 1 isoform X1 [K04926]
* SLC3A2 (111183840): 4F2 cell-surface antigen heavy chain [K06519]
* PGA5 (111184098): pepsin A-5 [K06002; EC 3.4.23.1]
* 111184099: pregnancy-associated glycoprotein 2-like [K06002; EC 3.4.23.1]
* KCNE3 (111184856): potassium voltage-gated channel subfamily E member 3 [K04897]
* PRCP (111184922): lysosomal Pro-X carboxypeptidase [K01285; EC 3.4.16.2]
* ATP1B2 (111185833): sodium/potassium-transporting ATPase subunit beta-2 isoform X1 [K01540]
* COL6A2 (111186354): collagen alpha-2(VI) chain isoform X1 [K06238]
* COL6A1 (111186385): collagen alpha-1(VI) chain [K06238]
* COL18A1 (111186452): collagen alpha-1(XVIII) chain isoform X1 [K06823]
* COL20A1 (111186687): LOW QUALITY PROTEIN: collagen alpha-1(XX) chain [K24357]
* COL9A3 (111186728): collagen alpha-3(IX) chain [K08131]
* 111187065: chymotrypsin-like elastase family member 2A [K01346; EC 3.4.21.71]
* COL15A1 (111188037): collagen alpha-1(XV) chain [K08135]
* SLC36A3 (115801467): proton-coupled amino acid transporter 3 isoform X3 [K14209]

## Compounds on the reference map, across all species
CO2; Ammonia; L-Glutamate; Acetate; Glycine; L-Alanine; L-Lysine; L-Aspartate; L-Arginine; L-Glutamine; L-Serine; L-Methionine; Calcium cation; L-Tryptophan; L-Phenylalanine; H+; L-Tyrosine; L-Cysteine; beta-Alanine; L-Leucine; Putrescine; L-Histidine; Phenol; L-Proline; L-Asparagine; Propanoate; L-Valine; L-Threonine; Potassium cation; Butanoic acid; Hydrogen; Histamine; L-Isoleucine; Indole; Tyramine; L-Cystine; Hydrochloric acid; Sodium cation; Methane; 4-Cresol; Cadaverine; Piperidine; 2-Methylpropanoate; Branched chain fatty acid; 3-Methylbutanoic acid; L-Pyrrolysine; 2-Methylbutyrate

## Related pathways
* Alanine, aspartate and glutamate metabolism; Tight junction; Gastric acid secretion; Pancreatic secretion
